A KEGG organism pathway
Organism: Fulmarus glacialis (Northern fulmar) (Eukaryotes > Animals > Birds > other Neoaves)
The steps and any description are KEGG's general ones. This genome's genes are matched to them by orthology.

## Interactions and regulation (reference wiring, genes placed by orthology)
The complex of WASF1 + ABI2 + NCKAP1 + 104075408 [CYFIP]/104080878 [CYFIP] activates ARPC5 group (ARPC5, ARPC3, ARPC1A, ACTR3, ACTR2, ARPC2, 104081533 [ARPC4], 104069546 [ACTR3]).
ARPC5 group activates ACTB/104072104 [ACTB_G1]/104081166 [ACTB_G1].
WNT16 group (WNT16, WNT4, WNT6, WNT7B, WNT7A, WNT8B, WNT8A, WNT9A, 104075320 [WNT4], 104080555 [WNT2], 104080867 [WNT2], 104072784 [WNT3], 104073666 [WNT3], 104080228 [WNT5], 104083708 [WNT5], 104076953 [WNT10], 104077452 [WNT11], 104081849 [WNT11], 104077669 [WNT9]) activates the complex of LRP6/LRP5 + FZD10 group (FZD10, FZD3, FZD4, FZD6, 104078023 [FZD9_10], 104077315 [FZD2], 104082413 [FZD1_7]).
The complex of LRP6/LRP5 + FZD10 group activates 104077927 [DVL].
104077927 [DVL] inhibits the complex of AXIN1 + APC.
CDH2 group (CDH2, CDH7, CDH11, CDH12, CDH17, CDH18, CDH20, CDH26, 104081567 [CDH5], 104081905 [CDH6], 104082586 [CDH8], 104080958 [CDH9], 104073923 [CDH22]) dissociates from 104077563 [CTNND1] and CTNNB1.
104077563 [CTNND1] activates VAV2.
104077563 [CTNND1] inhibits RHOA.
VAV2 activates CDC42 and RAC1/RAC3/104080594 [RAC2].
RHOA activates ROCK2.
ROCK2 indirectly activates CHUK/104069132 [IKBKB].
CHUK/104069132 [IKBKB] phosphorylates NFKBIA.
NFKBIA dissociates from NFKB1.
CTNNB1 indirectly activates CTNNB1.
CTNNB1 dissociates from CTNNA1.
CTNNB1 activates the complex of TCF7L2/104083813 [LEF1] + CREBBP/104077708 [EP300].
CTNNA1 inhibits CHUK/104069132 [IKBKB].
The complex of PCDHAC1/PCDHAC2 + 104080927 [PCDHB] + 104072698 [PCDHGC]/104075270 [PCDHGC] inhibits PTK2.
104072698 [PCDHGC]/104075270 [PCDHGC] indirectly activates AXIN1.
AXIN1 activates the complex of APC + CSNK1A1.
104072698 [PCDHGC]/104075270 [PCDHGC] inhibits CTNNB1.
RAC1/RAC3/104080594 [RAC2] activates WASF1.
CDH2 group binds CTNNB1 and 104077563 [CTNND1].
CDH2 group activates EGFR, MET, FLT4/KDR, IGF1R and PDGFRA/PDGFRB.
104077563 [CTNND1] activates ARHGAP35.
ARHGAP35 inhibits RHOA.
CTNNB1 binds CTNNA1.
CTNNA1 binds ACTB/104072104 [ACTB_G1]/104081166 [ACTB_G1] and AFDN group (AFDN, LIMA1, TJP1, VCL, 104074797 [ACTN1_4]).
CTNNA1 activates the complex of WWC1 + NF2/104078587 [NF2].
AFDN group binds ACTB/104072104 [ACTB_G1]/104081166 [ACTB_G1].
WWC1 activates the complex of LATS1/LATS2 + MOB1A.
The complex of LATS1/LATS2 + MOB1A inhibits the complex of TEAD4 + YAP1/WWTR1 by phosphorylation.
NF2/104078587 [NF2] activates SAV1.
SAV1 activates LATS1/LATS2 by phosphorylation.
PCDH20 group (PCDH20, PCDH9, 104078545 [PCDHD1], 104081657 [PCDHD1]) inhibits PPP1CB/104071568 [PPP1C] and CTNNB1.
PCDH8 group (PCDH8, PCDH10, PCDH12, PCDH18, PCDH19, 104077194 [PCDH12_17_18]) indirectly activates the complex of APC + CSNK1A1.
PCDH8 group activates TAOK1/104077896 [TAO].
PCDH8 group binds CDH2/CDH11.
TAOK1/104077896 [TAO] activates MAP2K3 by phosphorylation.
MAP2K3 activates MAPK14 group (MAPK14, MAPK13, 104069378 [P38], 104071309 [P38]) by phosphorylation.
MAPK14 group activates the complex of CDH2 + PCDH8 group + TAOK1/104077896 [TAO].
EGFR indirectly activates RRAS2 group (RRAS2, MRAS, NRAS, 104073353 [HRAS], 104071114 [KRAS]).
RRAS2 group activates RAF1.
RAF1 activates MAP2K1/MAP2K2 by phosphorylation.
MAP2K1/MAP2K2 activates 104077072 [ERK] by phosphorylation.
PCDH8 group binds CDH2 and the complex of WASF1 + ABI2 + NCKAP1 + 104075408 [CYFIP]/104080878 [CYFIP].
The complex of WASF1 + ABI2 + NCKAP1 + 104075408 [CYFIP]/104080878 [CYFIP] activates ARPC5 group.
ACTB/104072104 [ACTB_G1]/104081166 [ACTB_G1] indirectly activates CDH2 and GABRR3 group (GABRR3, GABRR1, GABRR2, GABRA4, GABRA1, GABRA3, GABRA6, GABRA2, GABRD, GABRP, 104078391 [GABRA], 104069335 [GABRB], 104071609 [GABRB], 104071626 [GABRB], 104080323 [GABRE], 104069774 [GABRG], 104076843 [GABRG], 104076982 [GABRG], 104073209 [GABRQ]).
PCDH8 group binds GABRR3 group.
ERBIN inhibits SHOC2/104081184 [SHOC2].
SHOC2/104081184 [SHOC2] activates RRAS2 group.
PKP1 inhibits the complex of YWHAZ group (YWHAZ, YWHAB, YWHAE, YWHAH, YWHAG, 104079024 [YWHAB_Q_Z]) + YAP1/WWTR1.
PKP2 indirectly activates YAP1/WWTR1.
USH1C/USH1G binds MYO1C group (MYO1C, MYO1D, MYO1H, MYO1E, MYO1B, MYO7A, 104080783 [MYO1]).
WNT16 group activates the complex of LRP6/LRP5 + FZD10 group.
The complex of LRP6/LRP5 + FZD10 group indirectly activates CTNNB1.
CTNNB1 activates the complex of TCF7L2/104083813 [LEF1] + CREBBP/104077708 [EP300].
The complex of 104074778 [DSG4]/104079519 [DSG2] + 104082605 [DSC2] binds the complex of PKP3/PKP1/PKP2 + DSP.
The complex of 104074778 [DSG4]/104079519 [DSG2] + 104082605 [DSC2] indirectly activates GJA1 and SCN3B/SCN4B/104079608 [SCN2B].
The complex of PKP3/PKP1/PKP2 + DSP binds KRT20 group (KRT20, KRT23, KRT80, VIM, 104069668 [KRT1], 104070264 [KRT1], 104071432 [KRT1], 104071502 [KRT1], 104071587 [KRT1], 104077730 [KRT1], 104078262 [KRT1], 104078263 [KRT1], 104075692 [KRT2], 104075693 [KRT2], 104075694 [KRT2], 104075695 [KRT2], 104075696 [KRT2], 104078074 [KRT2], 104078075 [KRT2], 104078077 [KRT2], 104078078 [KRT2], 104078079 [KRT2], 104078080 [KRT2], 104083897 [KRT2]).
DCHS2/DCHS1 binds FAT4.
FAT4 binds AMOTL1, the complex of MPDZ + PALS1 and 104081082 [RERE].
104078551 [CELSR3]/104081031 [CELSR1] binds the complex of 104078551 [CELSR3]/104081031 [CELSR1] + VANGL1.
FAT1/FAT2 binds 104081082 [RERE], ABI2 group (ABI2, NCKAP1, WASF1, 104075408 [CYFIP], 104080878 [CYFIP]) and ENAH/104081395 [EVL].
VANGL1 activates PRICKLE1/104080830 [PRICKLE].
104080228 [WNT5] group (104080228 [WNT5], 104083708 [WNT5], 104077452 [WNT11], 104081849 [WNT11]) activates the complex of 104078551 [CELSR3]/104081031 [CELSR1] + FZD10 group.
The complex of 104078551 [CELSR3]/104081031 [CELSR1] + FZD10 group activates the complex of 104077927 [DVL] + ANKRD6/104074150 [ANKRD6].
The complex of 104077927 [DVL] + ANKRD6/104074150 [ANKRD6] activates DAAM2.
The complex of 104077927 [DVL] + ANKRD6/104074150 [ANKRD6] indirectly activates RAC1/RAC3/104080594 [RAC2].
DAAM2 dissociates from RHOA.
RHOA indirectly activates MAPK8/MAPK9.
RAC1/RAC3/104080594 [RAC2] indirectly activates MAPK8/MAPK9.

## Genes
CDH2 (104081302): cadherin-2 [K06736]
104081567: cadherin-5 [K06533]
104081905: cadherin-6 [K06798]
CDH7 (104069524): cadherin-7 [K06799]
104082586: LOW QUALITY PROTEIN: cadherin-8-like [K06800]
104080958: cadherin-9-like [K06801]
CDH11 (104082073): cadherin-11 [K06803]
CDH12 (104075473): cadherin-12 [K06804]
CDH17 (104077976): cadherin-17 [K06811]
CDH18 (104084106): cadherin-18 [K06805]
CDH20 (104078800): cadherin-20 [K06807]
104073923: LOW QUALITY PROTEIN: cadherin-22-like [K06812]
CDH26 (104074313): cadherin-like protein 26 [K22658]
104077563: LOW QUALITY PROTEIN: catenin delta-1-like [K05690]
VAV2 (104073303): guanine nucleotide exchange factor VAV2 [K05730]
CDC42 (104076721): cell division control protein 42 homolog isoform X1 [K04393]
RAC1 (104071456): ras-related C3 botulinum toxin substrate 1 [K04392]
104080594: ras-related C3 botulinum toxin substrate 2 [K07860]
RAC3 (104084298): ras-related C3 botulinum toxin substrate 3 [K07861]
RHOA (104080538): transforming protein RhoA [K04513]
ROCK2 (104084359): rho-associated protein kinase 2 [K17388; EC 2.7.11.39]
CTNNB1 (104083750): catenin beta-1 [K02105]
104080555: protein Wnt-2-like [K00182]
104080867: LOW QUALITY PROTEIN: protein Wnt-2b-like [K00182]
104072784: protein Wnt-3a [K00312]
104073666: proto-oncogene Wnt-3 [K00312]
104075320: protein Wnt-4a-like [K00408]
WNT4 (104081256): protein Wnt-4 [K00408]
104080228: protein Wnt-5a [K00444]
104083708: protein Wnt-5b [K00444]
WNT6 (104078926): protein Wnt-6 [K00445]
WNT7B (104074409): protein Wnt-7b [K00572]
WNT7A (104081899): protein Wnt-7a [K00572]
WNT8B (104077521): protein Wnt-8b [K00714]
WNT8A (104083197): protein Wnt-8a [K00714]
WNT9A (104077622): protein Wnt-9a [K01064]
104077669: protein Wnt-9b-like [K01064]
104076953: LOW QUALITY PROTEIN: protein Wnt-10a-like [K01357]
104077452: protein Wnt-11 [K01384]
104081849: LOW QUALITY PROTEIN: protein Wnt-11b-like [K01384]
WNT16 (104075869): protein Wnt-16 [K01558]
104077315: frizzled-2 [K02235]
FZD3 (104080616): frizzled-3 [K02329]
FZD4 (104075458): frizzled-4 [K02354]
FZD6 (104074581): frizzled-6 [K02376]
104082413: frizzled-7 [K02432]
FZD10 (104070923): frizzled-10 [K02842]
104078023: frizzled-9 [K02842]
LRP6 (104069860): low-density lipoprotein receptor-related protein 6 [K03068]
LRP5 (104080329): low-density lipoprotein receptor-related protein 5 [K03068]
104077927: segment polarity protein dishevelled homolog DVL-3 [K02353]
AXIN1 (104077355): axin-1 [K02157]
APC (104077190): adenomatous polyposis coli protein [K02085]
TCF7L2 (104083847): transcription factor 7-like 2 [K04491]
104083813: LOW QUALITY PROTEIN: lymphoid enhancer-binding factor 1-like [K04492]
104077708: LOW QUALITY PROTEIN: histone acetyltransferase p300-like [K04498; EC 2.3.1.48]
CREBBP (104079701): CREB-binding protein [K04498; EC 2.3.1.48]
CTNNA1 (104078361): catenin alpha-1 [K05691]
CHUK (104069270): inhibitor of nuclear factor kappa-B kinase subunit alpha [K04467; EC 2.7.11.10]
104069132: inhibitor of nuclear factor kappa-B kinase subunit beta-like [K07209; EC 2.7.11.10]
NFKBIA (104079425): NF-kappa-B inhibitor alpha [K04734]
NFKB1 (104077988): nuclear factor NF-kappa-B p105 subunit [K02580]
WWC1 (104083226): protein KIBRA [K16685]
NF2 (104074998): merlin [K16684]
104078587: merlin-like [K16684]
MOB1A (104083273): MOB kinase activator 1A [K06685]
LATS1 (104070580): serine/threonine-protein kinase LATS1 [K08791; EC 2.7.11.1]
LATS2 (104076043): serine/threonine-protein kinase LATS2 [K08791; EC 2.7.11.1]
SAV1 (104074310): protein salvador homolog 1 [K16686]
YAP1 (104084104): yorkie homolog isoform X1 [K16687]
WWTR1 (104079079): WW domain-containing transcription regulator protein 1 [K16820]
TEAD4 (104074184): transcriptional enhancer factor TEF-3 [K09448]
104072104: actin, cytoplasmic type 5 isoform X1 [K05692]
ACTB (104075348): actin, cytoplasmic 1 [K05692]
104081166: actin, cytoplasmic 1 isoform X1 [K05692]
AFDN (104069192): afadin [K05702]
LIMA1 (104077534): LIM domain and actin-binding protein 1 [K23026]
TJP1 (104081301): tight junction protein ZO-1 isoform X1 [K05701]
VCL (104072869): vinculin [K05700]
104074797: alpha-actinin-1 isoform X1 [K05699]
ARHGAP35 (104083245): rho GTPase-activating protein 35 [K05732]
EGFR (104079920): epidermal growth factor receptor [K04361; EC 2.7.10.1]
MET (104083304): hepatocyte growth factor receptor [K05099; EC 2.7.10.1]
KDR (104073638): LOW QUALITY PROTEIN: vascular endothelial growth factor receptor 2 [K05098; EC 2.7.10.1]
FLT4 (104069753): vascular endothelial growth factor receptor 3 isoform X1 [K05097; EC 2.7.10.1]
IGF1R (104078904): insulin-like growth factor 1 receptor [K05087; EC 2.7.10.1]
PDGFRA (104075470): platelet-derived growth factor receptor alpha [K04363; EC 2.7.10.1]
PDGFRB (104074292): platelet-derived growth factor receptor beta [K05089; EC 2.7.10.1]
104073353: GTPase HRas [K02833]
104071114: GTPase KRas [K07827]
NRAS (104071347): GTPase NRas [K07828]
MRAS (104082368): ras-related protein M-Ras [K07831]
RRAS2 (104080709): ras-related protein R-Ras2 [K07830]
RAF1 (104082216): RAF proto-oncogene serine/threonine-protein kinase isoform X1 [K04366; EC 2.7.11.1]
MAP2K1 (104081857): dual specificity mitogen-activated protein kinase kinase 1 [K04368; EC 2.7.12.2]
MAP2K2 (104074202): dual specificity mitogen-activated protein kinase kinase 2 [K04369; EC 2.7.12.2]
104077072: mitogen-activated protein kinase 1 [K04371; EC 2.7.11.24]
ERBIN (104069629): protein LAP2 [K12796]
SHOC2 (104069717): leucine-rich repeat protein SHOC-2 [K19613]
104081184: leucine-rich repeat protein SHOC-2-like [K19613]
YWHAZ (104073195): 14-3-3 protein zeta/delta [K16197]
YWHAB (104077873): 14-3-3 protein beta/alpha [K16197]
104079024: 14-3-3 protein theta-like [K16197]
YWHAE (104071521): 14-3-3 protein epsilon isoform X1 [K06630]
YWHAH (104072415): 14-3-3 protein eta [K16198]
YWHAG (104072524): 14-3-3 protein gamma [K16198]
104082605: desmocollin-2-like [K07601]
104079519: LOW QUALITY PROTEIN: desmoglein-2-like [K07597]
104074778: desmoglein-1-like [K07599]
PKP1 (104080085): plakophilin-1 [K10387]
PKP2 (104076472): plakophilin-2 [K12642]
PKP3 (104076894): plakophilin-3 [K28841]
DSP (104069403): desmoplakin [K10381]
104069668: keratin, type I cytoskeletal 15-like [K07604]
104070264: keratin, type I cytoskeletal 42-like [K07604]
104071432: keratin, type I cytoskeletal 19 [K07604]
104071502: keratin, type I cytoskeletal 19-like [K07604]
104071587: keratin, type I cytoskeletal 12-like isoform X1 [K07604]
KRT20 (104071649): keratin, type I cytoskeletal 20 isoform X1 [K07604]
KRT23 (104073562): keratin, type I cytoskeletal 23 [K07604]
104077730: keratin, type I cytoskeletal 19-like [K07604]
104078262: keratin, type I cytoskeletal 14-like [K07604]
104078263: keratin, type I cytoskeletal 13-like [K07604]
104075692: keratin, type II cytoskeletal 4-like [K07605]
104075693: keratin, type II cytoskeletal 4-like [K07605]
104075694: keratin, type II cytoskeletal 6B-like [K07605]
104075695: keratin, type II cytoskeletal 5-like [K07605]
104075696: keratin, type II cytoskeletal 6A-like [K07605]
KRT80 (104078073): keratin, type II cytoskeletal 80 [K07605]
104078074: keratin, type II cytoskeletal cochleal [K07605]
104078075: LOW QUALITY PROTEIN: keratin, type II cytoskeletal 6A-like [K07605]
104078077: keratin, type II cuticular Hb4-like [K07605]
104078078: LOW QUALITY PROTEIN: keratin, type II cytoskeletal cochleal-like [K07605]
104078079: keratin, type II cytoskeletal cochleal-like [K07605]
104078080: keratin, type II cytoskeletal 5-like [K07605]
104083897: keratin, type II cytoskeletal 4-like [K07605]
VIM (104080482): vimentin [K07606]
GJA1 (104082676): gap junction alpha-1 protein [K07372]
104079608: LOW QUALITY PROTEIN: sodium channel subunit beta-2-like [K04846]
SCN3B (104071487): LOW QUALITY PROTEIN: sodium channel subunit beta-3 [K04847]
SCN4B (104083547): sodium channel subunit beta-4 [K04848]
PCDHAC1 (104070731): protocadherin alpha-C1 [K16493]
PCDHAC2 (104082878): protocadherin alpha-C2 [K16493]
104072698: LOW QUALITY PROTEIN: protocadherin gamma-C3-like [K16497]
104075270: protocadherin gamma-C5-like [K16497]
104080927: LOW QUALITY PROTEIN: protocadherin beta-15-like [K16494]
NCKAP1 (104080634): nck-associated protein 1 [K05750]
ABI2 (104070022): abl interactor 2 [K05751]
104075408: cytoplasmic FMR1-interacting protein 2 isoform X1 [K05749]
104080878: cytoplasmic FMR1-interacting protein 1 [K05749]
WASF1 (104074754): wiskott-Aldrich syndrome protein family member 1 [K05753]
ACTR2 (104079429): actin-related protein 2 [K17260]
104069546: actin-related protein 3B [K18584]
ACTR3 (104076713): actin-related protein 3 [K18584]
ARPC1A (104079629): actin-related protein 2/3 complex subunit 1A [K05757]
ARPC2 (104078960): actin-related protein 2/3 complex subunit 2 [K05758]
ARPC3 (104080980): actin-related protein 2/3 complex subunit 3 [K05756]
104081533: LOW QUALITY PROTEIN: actin-related protein 2/3 complex subunit 4-like [K05755]
ARPC5 (104083921): actin-related protein 2/3 complex subunit 5 [K05754]
PTK2 (104077771): focal adhesion kinase 1 [K05725; EC 2.7.10.2]
CSNK1A1 (104081101): casein kinase I isoform alpha isoform X1 [K08957; EC 2.7.11.1]
ADAM10 (104070317): disintegrin and metalloproteinase domain-containing protein 10 [K06704; EC 3.4.24.81]
PSEN1 (104076841): presenilin-1 isoform X1 [K04505; EC 3.4.23.-]
PSEN2 (104070958): presenilin-2 [K04522; EC 3.4.23.-]
NCSTN (104082719): nicastrin [K06171]
APH1A (104084216): gamma-secretase subunit APH-1A [K06172]
104078545: LOW QUALITY PROTEIN: protocadherin-1-like [K16498]
PCDH20 (104081223): LOW QUALITY PROTEIN: protocadherin-20 [K16498]
104081657: protocadherin-11 X-linked-like [K16498]
PCDH9 (104082777): LOW QUALITY PROTEIN: protocadherin-9 [K16498]
PCDH8 (104084101): protocadherin-8 [K16499, K28835]
PCDH10 (104079335): protocadherin-10 [K16499, K28836]
PCDH12 (104072877): protocadherin-12 [K16499]
104077194: LOW QUALITY PROTEIN: protocadherin-17-like [K16499]
PCDH18 (104079131): protocadherin-18 isoform X1 [K16499]
PCDH19 (104082194): LOW QUALITY PROTEIN: protocadherin-19 [K16499, K28837]
104071568: LOW QUALITY PROTEIN: serine/threonine-protein phosphatase PP1-gamma catalytic subunit-like [K06269; EC 3.1.3.16]
PPP1CB (104083411): serine/threonine-protein phosphatase PP1-beta catalytic subunit [K06269; EC 3.1.3.16]
RYK (104080221): tyrosine-protein kinase RYK [K05128; EC 2.7.10.1]
TAOK1 (104073581): serine/threonine-protein kinase TAO1 isoform X1 [K04429; EC 2.7.11.1]
104077896: serine/threonine-protein kinase TAO3 [K04429; EC 2.7.11.1]
MAP2K3 (104081195): dual specificity mitogen-activated protein kinase kinase 3 [K04432; EC 2.7.12.2]
104069378: mitogen-activated protein kinase 12-like [K04441; EC 2.7.11.24]
MAPK14 (104071175): mitogen-activated protein kinase 14 [K04441; EC 2.7.11.24]
104071309: mitogen-activated protein kinase 11-like [K04441; EC 2.7.11.24]
MAPK13 (104082925): mitogen-activated protein kinase 13 [K04441; EC 2.7.11.24]
GABRA4 (104073927): gamma-aminobutyric acid receptor subunit alpha-4 [K05175]
GABRA1 (104074543): gamma-aminobutyric acid receptor subunit alpha-1 [K05175]
GABRA3 (104077321): gamma-aminobutyric acid receptor subunit alpha-3 [K05175]
104078391: gamma-aminobutyric acid receptor subunit alpha-5-like [K05175]
GABRA6 (104078715): gamma-aminobutyric acid receptor subunit alpha-6 [K05175]
GABRA2 (104084355): gamma-aminobutyric acid receptor subunit alpha-2 [K05175]
104069335: gamma-aminobutyric acid receptor subunit beta-1-like [K05181]
104071609: gamma-aminobutyric acid receptor subunit beta-3 isoform X1 [K05181]
104071626: gamma-aminobutyric acid receptor subunit beta-2 [K05181]
GABRD (104074994): LOW QUALITY PROTEIN: gamma-aminobutyric acid receptor subunit delta [K05184]
104080323: gamma-aminobutyric acid receptor subunit gamma-4 [K05185]
104069774: gamma-aminobutyric acid receptor subunit gamma-1 [K05186]
104076843: gamma-aminobutyric acid receptor subunit gamma-3 [K05186]
104076982: gamma-aminobutyric acid receptor subunit gamma-2-like [K05186]
GABRP (104073080): gamma-aminobutyric acid receptor subunit pi [K05189]
104073209: gamma-aminobutyric acid receptor subunit beta-4 isoform X1 [K05192]
GABRR3 (104073420): gamma-aminobutyric acid receptor subunit rho-3 [K05190]
GABRR1 (104076470): gamma-aminobutyric acid receptor subunit rho-1 isoform X1 [K05190]
GABRR2 (104083465): gamma-aminobutyric acid receptor subunit rho-2 [K05190]
USH1C (104073679): harmonin [K21877]
USH1G (104080793): Usher syndrome type-1G protein [K21878]
MYO7A (104082018): unconventional myosin-VIIa [K10359]
MYO1C (104070344): unconventional myosin-Ic isoform X1 [K10356]
MYO1D (104071651): unconventional myosin-Id [K10356]
MYO1H (104072205): unconventional myosin-Ih [K10356]
MYO1E (104072723): unconventional myosin-Ie [K10356]
104080783: LOW QUALITY PROTEIN: unconventional myosin-If-like [K10356]
MYO1B (104083096): unconventional myosin-Ib [K10356]
LHFPL6 (104073543): lipoma HMGIC fusion partner [K23893]
104082823: tetraspan membrane protein of hair cell stereocilia homolog [K23893]
LHFPL2 (104083193): lipoma HMGIC fusion partner-like 2 protein [K23893]
TMC7 (104070283): transmembrane channel-like protein 7 [K21988]
TMC5 (104071518): transmembrane channel-like protein 5 [K21988]
TMC2 (104081739): transmembrane channel-like protein 2 [K21988]
TMC3 (104084120): LOW QUALITY PROTEIN: transmembrane channel-like protein 3 [K21988]
CIB2 (104081939): calcium and integrin-binding family member 2 [K23837]
DCHS2 (104074207): protocadherin-23 [K16507]
DCHS1 (104077152): LOW QUALITY PROTEIN: protocadherin-16 [K16507]
FAT4 (104074502): protocadherin Fat 4 [K16669]
AMOTL1 (104081540): LOW QUALITY PROTEIN: angiomotin-like protein 1 [K06104]
MPDZ (104079119): multiple PDZ domain protein [K06095]
PALS1 (104078357): MAGUK p55 subfamily member 5 [K06091]
104081082: LOW QUALITY PROTEIN: arginine-glutamic acid dipeptide repeats protein-like [K05628]
FAT1 (104076044): protocadherin Fat 1 [K16506]
ENAH (104079066): protein enabled homolog isoform X1 [K05746]
104081395: ena/VASP-like protein [K23487]
FAT2 (104078277): protocadherin Fat 2 [K16506, K28839]
104081031: LOW QUALITY PROTEIN: cadherin EGF LAG seven-pass G-type receptor 1-like [K04600]
104078551: LOW QUALITY PROTEIN: cadherin EGF LAG seven-pass G-type receptor 3-like [K04602]
VANGL1 (104083583): vang-like protein 1 [K04510]
104080830: LOW QUALITY PROTEIN: prickle-like protein 2 [K04511]
PRICKLE1 (104082445): prickle-like protein 1 [K04511]
104074150: ankyrin repeat domain-containing protein 6-like [K21435]
ANKRD6 (104081612): ankyrin repeat domain-containing protein 6 [K21435]
DAAM2 (104073152): disheveled-associated activator of morphogenesis 2 [K04512]
MAPK8 (104075665): mitogen-activated protein kinase 8 [K04440; EC 2.7.11.24]
MAPK9 (104080968): mitogen-activated protein kinase 9 isoform X1 [K04440; EC 2.7.11.24]

This pathway is Cadherin signaling - Fulmarus glacialis (Northern fulmar).
KEGG pathway fga04519
